EMBL GEMs Lactobacillus capillatus DSM 19910: Folate Metabolism
Organism: Lactobacillus capillatus DSM 19910
10 reactions and 6 genes.
The model file names no subsystems; reactions are grouped by the subsystem or pathway that their identifiers have in BiGG, VMH, KEGG or MetaCyc, so a group may be only a fragment of its pathway.

reaction | equation | compartment | EC | gene rule | PMID
Dihydrofolate reductase | 7,8-Dihydrofolate + NADP+ ⇌ NADPH + Folate | cytosol | - | WP_057744427.1 | -
Formate-tetrahydrofolate ligase | ATP + Formate + 5,6,7,8-Tetrahydrofolate → 10-Formyltetrahydrofolate + ADP + Phosphate | cytosol | 6.3.4.3 | WP_057744701.1 | -
Methenyltetrahydrofolate cyclohydrolase | H2O + 5,10-Methenyltetrahydrofolate ⇌ 10-Formyltetrahydrofolate + H+ | cytosol | 3.5.4.9 | WP_057744037.1 or WP_057744701.1 | -
Glycolaldehyde dehydrogenase | Glycolaldehyde + H2O + NAD+ → Glycolate + 2 H+ + NADH | cytosol | 1.2.1.21 | - | -
Methylenetetrahydrofolate dehydrogenase (NADP) | 5,10-Methylenetetrahydrofolate + NADP+ ⇌ 5,10-Methenyltetrahydrofolate + NADPH | cytosol | 1.5.1.5 | WP_057744701.1 | -
Tetrahydrofolate aminomethyltransferase | H2O + 5,10-Methenyltetrahydrofolate → 5-Formyltetrahydrofolate + H+ | cytosol | 2.1.2.10 | WP_057743991.1 | -
5 formethyltetrahydrofolate cyclo ligase | 5-Formyltetrahydrofolate + ATP → ADP + 5,10-Methenyltetrahydrofolate + Phosphate | cytosol | 6.3.3.2 | WP_057742221.1 | -
5,10-methylenetetrahydrofolate reductase (NADH) | 2 H+ + 5,10-Methylenetetrahydrofolate + NADH → 5-Methyltetrahydrofolate + NAD+ | cytosol | 1.5.1.20 | WP_057746815.1 | -
5,10-methylenetetrahydrofolate reductase (NADH) | H+ + 5,10-Methylenetetrahydrofolate + NADH → 5-Methyltetrahydrofolate + NAD+ | cytosol | 1.5.1.20 | WP_057746815.1 | -
5 10 methylenetetrahydrofolatereductase  NADPH | 2 H+ + 5,10-Methylenetetrahydrofolate + NADPH → 5-Methyltetrahydrofolate + NADP+ | cytosol | 1.5.1.20 | WP_057746815.1 | -

Genes: WP_057744427.1, WP_057742221.1, WP_057744701.1, WP_057744037.1, WP_057746815.1, WP_057743991.1